# Folate transport and metabolism - Aquidulcibacter paucihalophilus
KEGG pathway apah04981
Organism: Aquidulcibacter paucihalophilus (Prokaryotes > Bacteria > Alphaproteobacteria > Aquidulcibacter)
Genes are placed on KEGG's reference pathway by orthology. The organism may not use every step.
Class: Organismal Systems > Digestive system

Genes
* KB221_04735: 5-formyltetrahydrofolate cyclo-ligase [K01934; EC 6.3.3.2]
* KB221_08150: dihydrofolate reductase [K00287; EC 1.5.1.3]
* glyA (KB221_07620): serine hydroxymethyltransferase [K00600; EC 2.1.2.1]
* KB221_08165: thymidylate synthase [K00560; EC 2.1.1.45]
* metH (KB221_06040): methionine synthase [K00548; EC 2.1.1.13]
* KB221_06045: homocysteine S-methyltransferase family protein [K00548; EC 2.1.1.13]
